Organism: Tarenaya hassleriana
Source: MapMan bin assignment (PLAZA 5.0)

Genes assigned to this bin (2):
- THA.LOC104826285
- THA.LOC104800744

MapMan bin: RNA processing > pre-mRNA splicing > U2-type-intron-specific major spliceosome > U2 small nuclear ribonucleoprotein particle (snRNP) > pre-mRNA splicing factor (PHF5)
Identifier: 16.2.1.2.5
Parent bin: RNA processing > pre-mRNA splicing > U2-type-intron-specific major spliceosome > U2 small nuclear ribonucleoprotein particle (snRNP)
